A KEGG organism pathway
Organism: Collimonas arenae (Prokaryotes > Bacteria > Betaproteobacteria > Collimonas)
Projected from a reference pathway through KEGG orthologs, so not all of it need apply to this organism.

[Reaction sequence 1]
1. 5-Phospho-alpha-D-ribose 1-diphosphate + L-Glutamine => 5-Phosphoribosylamine. 5-Phosphoribosylamine + Diphosphate + L-Glutamate <=> L-Glutamine + 5-Phospho-alpha-D-ribose 1-diphosphate + H2O (R01072, EC 2.4.2.14). Catalysed by amidophosphoribosyltransferase: LT85_2740.
2. 5-Phosphoribosylamine => 5'-Phosphoribosylglycinamide. ATP + 5-Phosphoribosylamine + Glycine <=> ADP + Orthophosphate + 5'-Phosphoribosylglycinamide (R04144, EC 6.3.4.13). Catalysed by phosphoribosylamine---glycine ligase: LT85_1194.
3. 5'-Phosphoribosylglycinamide => 5'-Phosphoribosyl-N-formylglycinamide. 10-Formyltetrahydrofolate + 5'-Phosphoribosylglycinamide <=> Tetrahydrofolate + 5'-Phosphoribosyl-N-formylglycinamide (R04325, EC 2.1.2.2). Catalysed by phosphoribosylglycinamide formyltransferase 1: LT85_3541. Alternatively: Formate + ATP + 5'-Phosphoribosylglycinamide <=> ADP + Orthophosphate + 5'-Phosphoribosyl-N-formylglycinamide (R06974, EC 6.3.1.21). Catalysed by phosphoribosylglycinamide formyltransferase 2: LT85_3378.
4. 5'-Phosphoribosyl-N-formylglycinamide => 2-(Formamido)-N1-(5'-phosphoribosyl)acetamidine. ATP + 5'-Phosphoribosyl-N-formylglycinamide + L-Glutamine + H2O <=> ADP + Orthophosphate + 2-(Formamido)-N1-(5'-phosphoribosyl)acetamidine + L-Glutamate (R04463, EC 6.3.5.3). Catalysed by phosphoribosylformylglycinamidine synthase: LT85_2219.
5. 2-(Formamido)-N1-(5'-phosphoribosyl)acetamidine => Aminoimidazole ribotide. ATP + 2-(Formamido)-N1-(5'-phosphoribosyl)acetamidine <=> ADP + Orthophosphate + Aminoimidazole ribotide (R04208, EC 6.3.3.1). Catalysed by phosphoribosylformylglycinamidine cyclo-ligase: LT85_4390.
6. Aminoimidazole ribotide => 5-Carboxyamino-1-(5-phospho-D-ribosyl)imidazole. ATP + Aminoimidazole ribotide + HCO3- <=> ADP + Orthophosphate + 5-Carboxyamino-1-(5-phospho-D-ribosyl)imidazole (R07404, EC 6.3.4.18). Catalysed by 5-(carboxyamino)imidazole ribonucleotide synthase: LT85_4328.
7. 5-Carboxyamino-1-(5-phospho-D-ribosyl)imidazole <=> 1-(5-Phospho-D-ribosyl)-5-amino-4-imidazolecarboxylate (R07405, EC 5.4.99.18). Catalysed by 5-(carboxyamino)imidazole ribonucleotide mutase: LT85_4329.
8. 1-(5-Phospho-D-ribosyl)-5-amino-4-imidazolecarboxylate <=> 1-(5'-Phosphoribosyl)-5-amino-4-(N-succinocarboxamide)-imidazole. ATP + 1-(5-Phospho-D-ribosyl)-5-amino-4-imidazolecarboxylate + L-Aspartate <=> ADP + Orthophosphate + 1-(5'-Phosphoribosyl)-5-amino-4-(N-succinocarboxamide)-imidazole (R04591, EC 6.3.2.6). Catalysed by phosphoribosylaminoimidazole-succinocarboxamide synthase: LT85_4330.
9. 1-(5'-Phosphoribosyl)-5-amino-4-(N-succinocarboxamide)-imidazole <=> 1-(5'-Phosphoribosyl)-5-amino-4-imidazolecarboxamide. 1-(5'-Phosphoribosyl)-5-amino-4-(N-succinocarboxamide)-imidazole <=> Fumarate + 1-(5'-Phosphoribosyl)-5-amino-4-imidazolecarboxamide (R04559, EC 4.3.2.2). Catalysed by adenylosuccinate lyase: LT85_0846.
10. 1-(5'-Phosphoribosyl)-5-amino-4-imidazolecarboxamide => 1-(5'-Phosphoribosyl)-5-formamido-4-imidazolecarboxamide. 10-Formyltetrahydrofolate + 1-(5'-Phosphoribosyl)-5-amino-4-imidazolecarboxamide <=> Tetrahydrofolate + 1-(5'-Phosphoribosyl)-5-formamido-4-imidazolecarboxamide (R04560, EC 2.1.2.3). Catalysed by phosphoribosylaminoimidazolecarboxamide formyltransferase / IMP cyclohydrolase: LT85_4503.
11. 1-(5'-Phosphoribosyl)-5-formamido-4-imidazolecarboxamide <=> IMP. IMP + H2O <=> 1-(5'-Phosphoribosyl)-5-formamido-4-imidazolecarboxamide (R01127, EC 3.5.4.10). Catalysed by phosphoribosylaminoimidazolecarboxamide formyltransferase / IMP cyclohydrolase: LT85_4503.

[Reaction sequence 2 (genes listed for only part of it)]
1. AMP => IMP. Reaction R00181. No gene is listed for this step.
2. IMP => Inosine. IMP + H2O <=> Inosine + Orthophosphate (R01126, EC 3.1.3.5). Catalysed by 5'-nucleotidase: LT85_4648, LT85_0942; 5'/3'-nucleotidase: surE (LT85_2715).
3. From the substrate of step 1: AMP => Adenosine. AMP + H2O <=> Adenosine + Orthophosphate (R00183, EC 3.1.3.5). Catalysed by 5'-nucleotidase: LT85_4648, LT85_0942; 5'/3'-nucleotidase: surE.
4. Adenosine => Inosine. Adenosine + H2O <=> Inosine + Ammonia (R01560, EC 3.5.4.4). Catalysed by purine-nucleoside/S-methyl-5'-thioadenosine phosphorylase / adenosine deaminase: LT85_2878.
5. Inosine <=> Hypoxanthine. Inosine + Orthophosphate <=> Hypoxanthine + alpha-D-Ribose 1-phosphate (R01863, EC 2.4.2.1). Catalysed by purine-nucleoside/S-methyl-5'-thioadenosine phosphorylase / adenosine deaminase: LT85_2878; purine/pyrimidine-nucleoside phosphorylase: LT85_1267.
6. Hypoxanthine => Xanthine. Hypoxanthine + NAD+ + H2O <=> Xanthine + NADH + H+ (R01768, EC 1.17.1.4). Catalysed by xanthine dehydrogenase small subunit: LT85_4717; xanthine dehydrogenase large subunit: LT85_4718.
7. Xanthine => Urate. Xanthine + NAD+ + H2O <=> Urate + NADH + H+ (R02103, EC 1.17.1.4). Catalysed by xanthine dehydrogenase small subunit: LT85_4717; xanthine dehydrogenase large subunit: LT85_4718.

[Reaction sequence 3]
1. IMP => Xanthosine 5'-phosphate. IMP + NAD+ + H2O <=> Xanthosine 5'-phosphate + NADH + H+ (R01130, EC 1.1.1.205). Catalysed by IMP dehydrogenase: LT85_3404.
2. Xanthosine 5'-phosphate => GMP. ATP + Xanthosine 5'-phosphate + Ammonia <=> AMP + Diphosphate + GMP (R01230, EC 6.3.5.2). Catalysed by GMP synthase (glutamine-hydrolysing): LT85_3403. Alternatively: ATP + Xanthosine 5'-phosphate + L-Glutamine + H2O <=> AMP + Diphosphate + GMP + L-Glutamate (R01231, EC 6.3.5.2). Catalysed by GMP synthase (glutamine-hydrolysing): LT85_3403.
3. GMP <=> GDP. ATP + GMP <=> ADP + GDP (R00332, EC 2.7.4.8). Catalysed by guanylate kinase: LT85_2355.
4. GDP <=> GTP. ATP + GDP <=> ADP + GTP (R00330, EC 2.7.4.6). Catalysed by nucleoside-diphosphate kinase: LT85_2709.

[Reaction sequence 4]
1. IMP => N6-(1,2-Dicarboxyethyl)-AMP. GTP + IMP + L-Aspartate <=> GDP + Orthophosphate + N6-(1,2-Dicarboxyethyl)-AMP (R01135, EC 6.3.4.4). Catalysed by adenylosuccinate synthase: LT85_2695.
2. N6-(1,2-Dicarboxyethyl)-AMP => AMP. N6-(1,2-Dicarboxyethyl)-AMP <=> Fumarate + AMP (R01083, EC 4.3.2.2). Catalysed by adenylosuccinate lyase: LT85_0846.
3. AMP <=> ADP. ATP + AMP <=> 2 ADP (R00127, EC 2.7.4.3). Catalysed by adenylate kinase: LT85_3570.
4. ADP <=> ATP. ATP + NDP <=> ADP + Nucleoside triphosphate (R00331, EC 2.7.4.6). Catalysed by nucleoside-diphosphate kinase: LT85_2709.

[Reaction sequence 5]
1. ADP => dADP. dADP + Thioredoxin disulfide + H2O <=> Thioredoxin + ADP (R02017, EC 1.17.4.1). Catalysed by ribonucleoside-diphosphate reductase alpha chain: LT85_4429; ribonucleoside-diphosphate reductase beta chain: LT85_4428.
2. dADP <=> dATP. ATP + dADP <=> ADP + dATP (R01137, EC 2.7.4.6). Catalysed by nucleoside-diphosphate kinase: LT85_2709.
3. New starting compound: GDP => dGDP. dGDP + Thioredoxin disulfide + H2O <=> GDP + Thioredoxin (R02019, EC 1.17.4.1). Catalysed by ribonucleoside-diphosphate reductase alpha chain: LT85_4429; ribonucleoside-diphosphate reductase beta chain: LT85_4428.
4. dGDP <=> dGTP. ATP + dGDP <=> ADP + dGTP (R01857, EC 2.7.4.6). Catalysed by nucleoside-diphosphate kinase: LT85_2709.
5. New starting compound: CDP => dCDP. dCDP + Thioredoxin disulfide + H2O <=> Thioredoxin + CDP (R02024, EC 1.17.4.1). Catalysed by ribonucleoside-diphosphate reductase alpha chain: LT85_4429; ribonucleoside-diphosphate reductase beta chain: LT85_4428.
6. dCDP => dCTP. ATP + dCDP <=> ADP + dCTP (R02326, EC 2.7.4.6). Catalysed by nucleoside-diphosphate kinase: LT85_2709.
7. New starting compound: UDP => dUDP. dUDP + Thioredoxin disulfide + H2O <=> Thioredoxin + UDP (R02018, EC 1.17.4.1). Catalysed by ribonucleoside-diphosphate reductase alpha chain: LT85_4429; ribonucleoside-diphosphate reductase beta chain: LT85_4428.
8. dUDP => dUTP. ATP + dUDP <=> ADP + dUTP (R02331, EC 2.7.4.6). Catalysed by nucleoside-diphosphate kinase: LT85_2709.

[Reaction sequence 6]
1. GMP => Guanosine. GMP + H2O <=> Guanosine + Orthophosphate (R01227, EC 3.1.3.5). Catalysed by 5'-nucleotidase: LT85_4648, LT85_0942; 5'/3'-nucleotidase: surE.
2. Guanosine <=> Guanine. Guanosine + Orthophosphate <=> Guanine + alpha-D-Ribose 1-phosphate (R02147, EC 2.4.2.1). Catalysed by purine-nucleoside/S-methyl-5'-thioadenosine phosphorylase / adenosine deaminase: LT85_2878; purine/pyrimidine-nucleoside phosphorylase: LT85_1267.
3. Guanine => Xanthine. Guanine + H2O <=> Xanthine + Ammonia (R01676, EC 3.5.4.3). Catalysed by guanine deaminase: LT85_4720.
4. Xanthine => Urate. Reaction R02103 (LT85_4717, LT85_4718), as in step 7 of reaction sequence 2.

[Further reactions]
* 5-Hydroxyisourate => 5-Hydroxy-2-oxo-4-ureido-2,5-dihydro-1H-imidazole-5-carboxylate. 5-Hydroxyisourate + H2O <=> 5-Hydroxy-2-oxo-4-ureido-2,5-dihydro-1H-imidazole-5-carboxylate (R06601, EC 3.5.2.17). Catalysed by 5-hydroxyisourate hydrolase: LT85_3961.
* (S)-Allantoin <=> Allantoate. (S)-Allantoin + H2O <=> Allantoate (R02425, EC 3.5.2.5). Catalysed by allantoinase: LT85_3962.
* D-Ribose 5-phosphate => 5-Phospho-alpha-D-ribose 1-diphosphate. ATP + D-Ribose 5-phosphate <=> AMP + 5-Phospho-alpha-D-ribose 1-diphosphate (R01049, EC 2.7.6.1). Catalysed by ribose-phosphate pyrophosphokinase: LT85_0672.
* AMP => Adenine. AMP + H2O <=> Adenine + D-Ribose 5-phosphate (R00182, EC 3.2.2.4). Catalysed by AMP nucleosidase: LT85_0552.
* Adenine => Hypoxanthine. Adenine + H2O <=> Hypoxanthine + Ammonia (R01244, EC 3.5.4.2). Catalysed by adenine deaminase: LT85_3366.
* dAMP <=> dADP. ATP + dAMP <=> ADP + dADP (R01547, EC 2.7.4.3). Catalysed by adenylate kinase: LT85_3570.
* dAMP <=> Deoxyadenosine. dAMP + H2O <=> Deoxyadenosine + Orthophosphate (R02088, EC 3.1.3.5). Catalysed by 5'-nucleotidase: LT85_4648, LT85_0942; 5'/3'-nucleotidase: surE.
* Inosine => Hypoxanthine. Inosine + H2O <=> Hypoxanthine + D-Ribose (R01770, EC 3.2.2.1). Catalysed by purine nucleosidase: LT85_4668.
* Adenosine <=> AMP. ATP + Adenosine <=> ADP + AMP (R00185, EC 2.7.1.20). Catalysed by adenosine kinase: LT85_0855.
* Adenosine => Adenine. Adenosine + H2O <=> Adenine + D-Ribose (R01245, EC 3.2.2.1). Catalysed by purine nucleosidase: LT85_4668.
* Adenosine <=> Adenine. Adenosine + Orthophosphate <=> Adenine + alpha-D-Ribose 1-phosphate (R01561, EC 2.4.2.1). Catalysed by purine-nucleoside/S-methyl-5'-thioadenosine phosphorylase / adenosine deaminase: LT85_2878; purine/pyrimidine-nucleoside phosphorylase: LT85_1267.
* Xanthosine 5'-phosphate => Xanthosine. Xanthosine 5'-phosphate + H2O <=> Xanthosine + Orthophosphate (R02719, EC 3.1.3.5). Catalysed by 5'-nucleotidase: LT85_4648, LT85_0942; 5'/3'-nucleotidase: surE.
* Xanthosine => Xanthine. Xanthosine + H2O <=> Xanthine + D-Ribose (R02143, EC 3.2.2.1). Catalysed by purine nucleosidase: LT85_4668.
* Xanthosine <=> Xanthine. Xanthosine + Orthophosphate <=> Xanthine + alpha-D-Ribose 1-phosphate (R02297, EC 2.4.2.1). Catalysed by purine/pyrimidine-nucleoside phosphorylase: LT85_1267.
* Allantoate => (S)-Ureidoglycine. Allantoate + H2O <=> (S)-Ureidoglycine + Ammonia + CO2 (R02423, EC 3.5.3.9). Catalysed by allantoate deiminase: LT85_1546.
* Urea => HCO3- + Ammonia. Urea + 2 H2O <=> HCO3- + 2 Ammonia (R13420, EC 3.5.1.5). Catalysed by urease subunit alpha: LT85_1734; urease subunit beta: LT85_1735; urease subunit gamma: LT85_1736.
* P1,P4-Bis(5'-adenosyl)tetraphosphate => ADP. P1,P4-Bis(5'-adenosyl)tetraphosphate + H2O <=> 2 ADP (R00125, EC 3.6.1.41). Catalysed by bis(5'-nucleosyl)-tetraphosphatase (symmetrical): LT85_0886.
* 3',5'-Cyclic AMP => AMP. 3',5'-Cyclic AMP + H2O <=> AMP (R00191, EC 3.1.4.53). Catalysed by 3',5'-cyclic-AMP phosphodiesterase: LT85_4312.
* Guanosine => Guanine. Guanosine + H2O <=> Guanine + D-Ribose (R01677, EC 3.2.2.1). Catalysed by purine nucleosidase: LT85_4668.
* dGTP => dGMP. dGTP + H2O <=> dGMP + Diphosphate (R01855, EC 3.6.1.-). Catalysed by XTP/dITP diphosphohydrolase: LT85_2830.
* dGMP <=> Deoxyguanosine. dGMP + H2O <=> Deoxyguanosine + Orthophosphate (R01968, EC 3.1.3.5). Catalysed by 5'-nucleotidase: LT85_4648, LT85_0942; 5'/3'-nucleotidase: surE.
* dGMP <=> dGDP. ATP + dGMP <=> ADP + dGDP (R02090, EC 2.7.4.8). Catalysed by guanylate kinase: LT85_2355.
* N6-Succino-2-amino-2'-deoxyadenylate => dZMP. N6-Succino-2-amino-2'-deoxyadenylate <=> dZMP + Fumarate (R12851, EC 4.3.2.2). Catalysed by adenylosuccinate lyase: LT85_0846.
* dZMP => dZDP. dZMP + ATP <=> dZDP + ADP (R12852, EC 2.7.4.8). Catalysed by guanylate kinase: LT85_2355.
* dZDP => dZTP. dZDP + ATP <=> dZTP + ADP (R12853, EC 2.7.4.6). Catalysed by nucleoside-diphosphate kinase: LT85_2709.
* dGTP => Deoxyguanosine. dGTP + H2O <=> Deoxyguanosine + Triphosphate (R01856, EC 3.1.5.1). Catalysed by dGTPase: LT85_0451.
* GTP => Guanosine 3'-diphosphate 5'-triphosphate. ATP + GTP <=> AMP + Guanosine 3'-diphosphate 5'-triphosphate (R00429, EC 2.7.6.5). Catalysed by GTP pyrophosphokinase: LT85_3121; GTP diphosphokinase / guanosine-3',5'-bis(diphosphate) 3'-diphosphatase: LT85_2353.
* Guanosine 3'-diphosphate 5'-triphosphate <=> Guanosine 3',5'-bis(diphosphate). Guanosine 3'-diphosphate 5'-triphosphate + H2O <=> Guanosine 3',5'-bis(diphosphate) + Orthophosphate (R03409, EC 3.6.1.11, 3.6.1.40). Catalysed by exopolyphosphatase / guanosine-5'-triphosphate,3'-diphosphate pyrophosphatase: LT85_2886.
* Guanosine 3',5'-bis(diphosphate) <=> GDP. Guanosine 3',5'-bis(diphosphate) + H2O <=> GDP + Diphosphate (R00336, EC 3.1.7.2). Catalysed by GTP diphosphokinase / guanosine-3',5'-bis(diphosphate) 3'-diphosphatase: LT85_2353.
* IDP <=> ITP. ATP + IDP <=> ADP + ITP (R00722, EC 2.7.4.6). Catalysed by nucleoside-diphosphate kinase: LT85_2709.
* ITP => IMP. ITP + H2O <=> IMP + Diphosphate (R00720, EC 3.6.1.66). Catalysed by XTP/dITP diphosphohydrolase: LT85_2830.
* ADP-ribose => D-Ribose 5-phosphate. ADP-ribose + H2O <=> AMP + D-Ribose 5-phosphate (R01054, EC 3.6.1.13, 3.6.1.-). Catalysed by ADP-ribose diphosphatase: LT85_3132.
* alpha-D-Ribose 1-phosphate <=> D-Ribose 5-phosphate (R01057, EC 5.4.2.2). Catalysed by phosphoglucomutase: LT85_3003; phosphomannomutase / phosphoglucomutase: LT85_2932, LT85_0901.
* XTP => Xanthosine 5'-phosphate. XTP + H2O <=> Xanthosine 5'-phosphate + Diphosphate (R02720, EC 3.6.1.66). Catalysed by XTP/dITP diphosphohydrolase: LT85_2830.
* dIDP <=> dITP. ATP + dIDP <=> ADP + dITP (R03530, EC 2.7.4.6). Catalysed by nucleoside-diphosphate kinase: LT85_2709.
* dITP => 2'-Deoxyinosine 5'-phosphate. dITP + H2O <=> 2'-Deoxyinosine 5'-phosphate + Diphosphate (R03531, EC 3.6.1.66). Catalysed by XTP/dITP diphosphohydrolase: LT85_2830.
* 2',3'-Cyclic AMP => 3'-AMP. 2',3'-Cyclic AMP + H2O <=> 3'-AMP (R03537, EC 3.1.4.16). Catalysed by 2',3'-cyclic-nucleotide 2'-phosphodiesterase / 3'-nucleotidase: LT85_2459.
* 3'-AMP => Adenosine. 3'-AMP + H2O <=> Adenosine + Orthophosphate (R01562, EC 3.1.3.6). Catalysed by 2',3'-cyclic-nucleotide 2'-phosphodiesterase / 3'-nucleotidase: LT85_2459; 5'/3'-nucleotidase: surE.
* 2',3'-Cyclic GMP => Guanosine 3'-phosphate. 2',3'-Cyclic GMP + H2O <=> Guanosine 3'-phosphate (R05135, EC 3.1.4.16). Catalysed by 2',3'-cyclic-nucleotide 2'-phosphodiesterase / 3'-nucleotidase: LT85_2459.
* Guanosine 3'-phosphate => Guanosine. Guanosine 3'-phosphate + H2O <=> Guanosine + Orthophosphate (R02148, EC 3.1.3.6). Catalysed by 2',3'-cyclic-nucleotide 2'-phosphodiesterase / 3'-nucleotidase: LT85_2459; 5'/3'-nucleotidase: surE.
* Sulfate => Adenylyl sulfate. ATP + Sulfate <=> Diphosphate + Adenylyl sulfate (R00529, EC 2.7.7.4). Catalysed by sulfate adenylyltransferase subunit 1: LT85_4030; sulfate adenylyltransferase subunit 2: LT85_4029.

[Compounds on the reference map, across all species]
ATP; ADP; CO2; Ammonia; AMP; GDP; Glycine; DNA; GTP; RNA; Glyoxylate; 3'-Phosphoadenylyl sulfate; Adenosine 3',5'-bisphosphate; Sulfate; L-Glutamine; ITP; Urea; IDP; D-Ribose 5-phosphate; 5-Phospho-alpha-D-ribose 1-diphosphate; IMP; dATP; GMP; Adenine; Carbamoyl phosphate; dADP; Oxalate; Adenosine; Adenylyl sulfate; Guanine; Hypoxanthine; dGTP; HCO3-; Inosine; ADP-ribose; Deoxyguanosine; dAMP; dGDP; dGMP; Urate; Xanthine; Guanosine; Allantoate; Deoxyadenosine; 3',5'-Cyclic AMP; (S)-Ureidoglycolate; alpha-D-Ribose 1-phosphate; Xanthosine 5'-phosphate; XTP; Oxalureate; 3',5'-Cyclic GMP; Guanosine 3',5'-bis(diphosphate); P1,P4-Bis(5'-adenosyl)tetraphosphate; P1,P4-Bis(5'-guanosyl) tetraphosphate; dIDP; dITP; 3'-AMP; Oxamate; Xanthosine; (S)-Ureidoglycine; (R)(-)-Allantoin; (S)-Allantoin; 2',3'-Cyclic AMP; N-Formiminoglycine; 5-Phosphoribosylamine; Aminoimidazole ribotide; Adenosine tetraphosphate; Inosine 5'-tetraphosphate; N6-(1,2-Dicarboxyethyl)-AMP; 5'-Phosphoribosylglycinamide; 5-Amino-4-imidazolecarboxyamide; 5'-Phosphoribosyl-N-formylglycinamide; P1,P4-Bis(5'-xanthosyl) tetraphosphate; Guanosine 3'-diphosphate 5'-triphosphate; 2-(Formamido)-N1-(5'-phosphoribosyl)acetamidine; 1-(5'-Phosphoribosyl)-5-amino-4-imidazolecarboxamide; 1-(5'-Phosphoribosyl)-5-formamido-4-imidazolecarboxamide; 1-(5-Phospho-D-ribosyl)-5-amino-4-imidazolecarboxylate; 1-(5'-Phosphoribosyl)-5-amino-4-(N-succinocarboxamide)-imidazole; 5-Aminoimidazole; Deoxyinosine; Urate-3-ribonucleoside; 5-Ureido-4-imidazole carboxylate; 5-Amino-4-imidazole carboxylate; Acetyl adenylate; Guanosine 3'-phosphate; 2',3'-Cyclic GMP; Imidazolone; 2'-Deoxyinosine 5'-phosphate; P1,P3-Bis(5'-adenosyl) triphosphate; 5'-Benzoylphosphoadenosine; 5'-Butyrylphosphoinosine; 5-Hydroxyisourate; 5-Hydroxy-2-oxo-4-ureido-2,5-dihydro-1H-imidazole-5-carboxylate; 5-Carboxyamino-1-(5-phospho-D-ribosyl)imidazole; N6-Succino-2-amino-2'-deoxyadenylate; dZMP; dZDP; dZTP; 8-Hydroxyadenine; 2,8-Dihydroxyadenine

This pathway is Purine metabolism - Collimonas arenae.
KEGG pathway care00230
Class: Metabolism > Nucleotide metabolism

[Modules complete in this genome]
* De novo purine biosynthesis, PRPP + glutamine => IMP (M00048)
* Adenine ribonucleotide biosynthesis, IMP => ADP,ATP (M00049)
* Guanine ribonucleotide biosynthesis, IMP => GDP,GTP (M00050)
* Deoxyribonucleotide biosynthesis, ADP/GDP/CDP/UDP => dATP/dGTP/dCTP/dUTP (M00053)
* PRPP biosynthesis, ribose-5P => PRPP (M00005)
* Guanine ribonucleotide degradation, GMP => Urate (M00959)
* Adenine ribonucleotide degradation, AMP => Urate (M00958)

[Related pathways]
* Pentose phosphate pathway; Arginine biosynthesis; Alanine, aspartate and glutamate metabolism; Glycine, serine and threonine metabolism; Histidine metabolism; Glyoxylate and dicarboxylate metabolism; Thiamine metabolism; Riboflavin metabolism; Folate biosynthesis
